# Phenylalanine, tyrosine and tryptophan biosynthesis - Bacterioplanes sanyensis
KEGG pathway bsan00400
Organism: Bacterioplanes sanyensis (Prokaryotes > Bacteria > other Gammaproteobacteria > Bacterioplanes)
Projected from a reference pathway through KEGG orthologs, so not all of it need apply to this organism.
Class: Metabolism > Amino acid metabolism

[Shikimate pathway, phosphoenolpyruvate + erythrose-4P => chorismate (module M00022, complete in this genome)]
(1) Phosphoenolpyruvate + D-Erythrose 4-phosphate => 2-Dehydro-3-deoxy-D-arabino-heptonate 7-phosphate. Phosphoenolpyruvate + D-Erythrose 4-phosphate + H2O <=> 2-Dehydro-3-deoxy-D-arabino-heptonate 7-phosphate + Orthophosphate (R01826, EC 2.5.1.54). Catalysed by 3-deoxy-7-phosphoheptulonate synthase: CHH28_07450, CHH28_15040, CHH28_16015.
(2) 2-Dehydro-3-deoxy-D-arabino-heptonate 7-phosphate => 3-Dehydroquinate. 2-Dehydro-3-deoxy-D-arabino-heptonate 7-phosphate <=> 3-Dehydroquinate + Orthophosphate (R03083, EC 4.2.3.4). Catalysed by 3-dehydroquinate synthase: CHH28_01665.
(3) 3-Dehydroquinate <=> 3-Dehydroshikimate. 3-Dehydroquinate <=> 3-Dehydroshikimate + H2O (R03084, EC 4.2.1.10). Catalysed by 3-dehydroquinate dehydratase II: aroQ (CHH28_09725).
(4) 3-Dehydroshikimate <=> Shikimate. Shikimate + NADP+ <=> 3-Dehydroshikimate + NADPH + H+ (R02413, EC 1.1.1.25). Catalysed by shikimate dehydrogenase: CHH28_04595.
(5) Shikimate => Shikimate 3-phosphate. ATP + Shikimate <=> ADP + Shikimate 3-phosphate (R02412, EC 2.7.1.71). Catalysed by shikimate kinase: CHH28_01670.
(6) Shikimate 3-phosphate <=> 5-O-(1-Carboxyvinyl)-3-phosphoshikimate. Phosphoenolpyruvate + Shikimate 3-phosphate <=> Orthophosphate + 5-O-(1-Carboxyvinyl)-3-phosphoshikimate (R03460, EC 2.5.1.19). Catalysed by cyclohexadieny/prephenate dehydrogenase / 3-phosphoshikimate 1-carboxyvinyltransferase: CHH28_17655.
(7) 5-O-(1-Carboxyvinyl)-3-phosphoshikimate => Chorismate. 5-O-(1-Carboxyvinyl)-3-phosphoshikimate <=> Chorismate + Orthophosphate (R01714, EC 4.2.3.5). Catalysed by chorismate synthase: CHH28_17800.

[Tryptophan biosynthesis, chorismate => tryptophan (module M00023, complete in this genome)]
(1) Chorismate => Anthranilate. Chorismate + Ammonia <=> Anthranilate + Pyruvate + H2O (R00985, EC 4.1.3.27). Catalysed by anthranilate synthase component I: CHH28_07860; anthranilate synthase component II: CHH28_07865. Alternatively: Chorismate + L-Glutamine <=> Anthranilate + Pyruvate + L-Glutamate (R00986, EC 4.1.3.27). Catalysed by anthranilate synthase component I: CHH28_07860; anthranilate synthase component II: CHH28_07865.
(2) Anthranilate <=> N-(5-Phospho-D-ribosyl)anthranilate. N-(5-Phospho-D-ribosyl)anthranilate + Diphosphate <=> Anthranilate + 5-Phospho-alpha-D-ribose 1-diphosphate (R01073, EC 2.4.2.18). Catalysed by anthranilate phosphoribosyltransferase: trpD (CHH28_07870), trpD (CHH28_07975).
(3) N-(5-Phospho-D-ribosyl)anthranilate <=> 1-(2-Carboxyphenylamino)-1-deoxy-D-ribulose 5-phosphate (R03509, EC 5.3.1.24). Catalysed by phosphoribosylanthranilate isomerase: CHH28_15085.
(4) 1-(2-Carboxyphenylamino)-1-deoxy-D-ribulose 5-phosphate <=> Indoleglycerol phosphate. 1-(2-Carboxyphenylamino)-1-deoxy-D-ribulose 5-phosphate <=> Indoleglycerol phosphate + CO2 + H2O (R03508, EC 4.1.1.48). Catalysed by indole-3-glycerol phosphate synthase: CHH28_07875, CHH28_07980.
(5) Indoleglycerol phosphate <=> L-Tryptophan. L-Serine + Indoleglycerol phosphate <=> L-Tryptophan + D-Glyceraldehyde 3-phosphate + H2O (R02722, EC 4.2.1.20). Catalysed by tryptophan synthase alpha chain: CHH28_15075; tryptophan synthase beta chain: trpB (CHH28_15080).

[Tyrosine biosynthesis, chorismate => arogenate => tyrosine (module M00040, partly present)]
(1) Chorismate <=> Prephenate (R01715, EC 5.4.99.5). Catalysed by chorismate mutase / prephenate dehydratase: pheA (CHH28_17665).
(2) Prephenate => L-Arogenate. Reaction R01731. No gene is listed for this step.
(3) L-Arogenate => L-Tyrosine. L-Arogenate + NAD+ <=> L-Tyrosine + CO2 + NADH + H+ (R00732, EC 1.3.1.43). Catalysed by cyclohexadieny/prephenate dehydrogenase / 3-phosphoshikimate 1-carboxyvinyltransferase: CHH28_17655.

[Further reactions]
Prephenate => Phenylpyruvate. Prephenate <=> Phenylpyruvate + H2O + CO2 (R01373, EC 4.2.1.51). Catalysed by prephenate dehydratase: CHH28_12740; chorismate mutase / prephenate dehydratase: pheA.
Phenylpyruvate <=> L-Phenylalanine. L-Phenylalanine + 2-Oxoglutarate <=> Phenylpyruvate + L-Glutamate (R00694, EC 2.6.1.1, 2.6.1.9). Catalysed by aspartate aminotransferase: CHH28_17515; aspartate aminotransferase: CHH28_13595; histidinol-phosphate aminotransferase: CHH28_17660.
Prephenate <=> 3-(4-Hydroxyphenyl)pyruvate. Prephenate + NAD+ <=> 3-(4-Hydroxyphenyl)pyruvate + CO2 + NADH + H+ (R01728, EC 1.3.1.12). Catalysed by cyclohexadieny/prephenate dehydrogenase / 3-phosphoshikimate 1-carboxyvinyltransferase: CHH28_17655.
3-(4-Hydroxyphenyl)pyruvate <=> L-Tyrosine. L-Tyrosine + 2-Oxoglutarate <=> 3-(4-Hydroxyphenyl)pyruvate + L-Glutamate (R00734, EC 2.6.1.1, 2.6.1.9). Catalysed by aspartate aminotransferase: CHH28_17515; aspartate aminotransferase: CHH28_13595; histidinol-phosphate aminotransferase: CHH28_17660.
L-Arogenate => L-Phenylalanine. L-Arogenate <=> L-Phenylalanine + H2O + CO2 (R00691, EC 4.2.1.51). Catalysed by prephenate dehydratase: CHH28_12740; chorismate mutase / prephenate dehydratase: pheA.
Indoleglycerol phosphate <=> Indole. Indoleglycerol phosphate <=> Indole + D-Glyceraldehyde 3-phosphate (R02340, EC 4.2.1.20). Catalysed by tryptophan synthase alpha chain: CHH28_15075; tryptophan synthase beta chain: trpB.
Indole => L-Tryptophan. L-Serine + Indole <=> L-Tryptophan + H2O (R00674, EC 4.2.1.20). Catalysed by tryptophan synthase alpha chain: CHH28_15075; tryptophan synthase beta chain: trpB.
L-Phenylalanine => L-Tyrosine. Tetrahydrobiopterin + L-Phenylalanine + Oxygen <=> Dihydrobiopterin + L-Tyrosine + H2O (R01795, EC 1.14.16.1). Catalysed by phenylalanine-4-hydroxylase: CHH28_10030.

[Compounds on the reference map, across all species]
Phosphoenolpyruvate; L-Tryptophan; L-Phenylalanine; L-Tyrosine; Anthranilate; 5-Phospho-alpha-D-ribose 1-diphosphate; Phenylpyruvate; 3,4-Dihydroxybenzoate; Chorismate; Prephenate; D-Erythrose 4-phosphate; Quinate; D-Fructose 1,6-bisphosphate; L-Aspartate 4-semialdehyde; Indole; Shikimate; 3-Hydroxybenzoate; L-Arogenate; 3-Dehydroquinate; D-Fructose 1-phosphate; 3-(4-Hydroxyphenyl)pyruvate; 5-O-(1-Carboxyvinyl)-3-phosphoshikimate; 1-(2-Carboxyphenylamino)-1-deoxy-D-ribulose 5-phosphate; 3-Dehydroshikimate; Shikimate 3-phosphate; Indoleglycerol phosphate; N-(5-Phospho-D-ribosyl)anthranilate; 2-Dehydro-3-deoxy-D-arabino-heptonate 7-phosphate; 6-Deoxy-5-ketofructose 1-phosphate; 2-Amino-3,7-dideoxy-D-threo-hept-6-ulosonic acid; L-Homophenylalanine; 2-Oxo-4-phenylbutyric acid; 2-Benzylmalic acid; 3-Benzylmalic acid; (4R,5R)-4,5-Dihydroxycyclohexa-1(6),2-diene-1-carboxylate

[Modules complete in this genome]
Shikimate pathway, phosphoenolpyruvate + erythrose-4P => chorismate (M00022)
Tryptophan biosynthesis, chorismate => tryptophan (M00023)

[Related pathways]
Glycolysis / Gluconeogenesis; Pentose phosphate pathway; Ubiquinone and other terpenoid-quinone biosynthesis; Tyrosine metabolism; Phenylalanine metabolism; Benzoate degradation; Tryptophan metabolism; Carbon fixation by Calvin cycle; Folate biosynthesis
